Cellular respiration > oxidative phosphorylation > ATP synthase complex > membrane MF0 subcomplex > subunit d
Lolium perenne, MapMan bin assignment (PLAZA 5.0)

Identifier: 2.4.6.1.4
Parent bin: Cellular respiration > oxidative phosphorylation > ATP synthase complex > membrane MF0 subcomplex

Genes assigned to this bin (2):
- V3.Lp_chr7_0.1G5060
- V3.Lp_chr2_0G9198
